A KEGG organism pathway
Organism: Mercenaria mercenaria (northern quahog) (Eukaryotes > Animals > other Protostomes > Mollusks)
The steps and any description are KEGG's general ones. This genome's genes are matched to them by orthology.

[Reaction sequence 1]
1) (Gal)2 (GlcA)1 (Xyl)1 (Ser)1 => (Gal)2 (GalNAc)1 (GlcA)1 (Xyl)1 (Ser)1. UDP-N-acetyl-D-galactosamine + G00157 <=> UDP + G00158 (R05929, EC 2.4.1.174). Catalysed by chondroitin sulfate N-acetylgalactosaminyltransferase 1/2: 123563253.
2) (Gal)2 (GalNAc)1 (GlcA)1 (Xyl)1 (Ser)1 => (Gal)2 (GalNAc)1 (GlcA)2 (Xyl)1 (Ser)1. UDP-D-glucuronate + G00158 <=> UDP + G00159 (R05931, EC 2.4.1.226). Catalysed by chondroitin polymerizing factor: 123532991; chondroitin sulfate synthase: 123565337.
3) (Gal)2 (GalNAc)1 (GlcA)2 (Xyl)1 (Ser)1 => (Gal)2 (GalNAc)2 (GlcA)2 (Xyl)1 (Ser)1. UDP-N-acetyl-D-galactosamine + G00159 <=> UDP + G00160 (R05932, EC 2.4.1.175). Catalysed by chondroitin polymerizing factor: 123532991; chondroitin sulfate synthase: 123565337.

[Reaction sequence 2 (genes listed for only part of it)]
1) [Protein]-L-serine => (Xyl)1 (Ser)1. UDP-D-xylose + [Protein]-L-serine <=> UDP + G00154 (R05925, EC 2.4.2.26). Catalysed by protein xylosyltransferase: 123564947.
2) (Xyl)1 (Ser)1 => (Gal)1 (Xyl)1 (Ser)1. UDP-D-galactose + G00154 <=> UDP + G00155 (R05926, EC 2.4.1.133). Catalysed by xylosylprotein 4-beta-galactosyltransferase: 123546488.
3) (Gal)1 (Xyl)1 (Ser)1 => (Gal)2 (Xyl)1 (Ser)1. UDP-D-galactose + G00155 <=> UDP + G00156 (R05927, EC 2.4.1.134). Catalysed by galactosylxylosylprotein 3-beta-galactosyltransferase: 123527630.
4) (Gal)2 (Xyl)1 (Ser)1 => (Gal)2 (GlcA)1 (Xyl)1 (Ser)1. Reaction R05928. No gene is listed for this step.

[Other genes on the map]
123525572: carbohydrate sulfotransferase 11-like [K01017; EC 2.8.2.5]
123525579: carbohydrate sulfotransferase 11-like isoform X1 [K01017; EC 2.8.2.5]
123536540: carbohydrate sulfotransferase 11-like isoform X1 [K01017; EC 2.8.2.5]
123541088: carbohydrate sulfotransferase 11-like [K01017; EC 2.8.2.5]
123542946: carbohydrate sulfotransferase 11-like [K01017; EC 2.8.2.5]
123553238: carbohydrate sulfotransferase 11-like isoform X1 [K01017; EC 2.8.2.5]
123553987: carbohydrate sulfotransferase 11-like isoform X2 [K01017; EC 2.8.2.5]
123555752: carbohydrate sulfotransferase 13-like [K01017; EC 2.8.2.5]
123529668: carbohydrate sulfotransferase 11-like isoform X1 [K07779; EC 2.8.2.5]
123542310: carbohydrate sulfotransferase 8-like [K07779; EC 2.8.2.5]
123553617: carbohydrate sulfotransferase 11-like [K07779; EC 2.8.2.5]
123560790: uncharacterized protein LOC123560790 [K07779; EC 2.8.2.5]
123561385: carbohydrate sulfotransferase 8-like [K07779; EC 2.8.2.5]
123565611: carbohydrate sulfotransferase 11-like [K07779; EC 2.8.2.5]
123543360: carbohydrate sulfotransferase 14-like [K08105; EC 2.8.2.35]
123523605: carbohydrate sulfotransferase 15-like [K08106; EC 2.8.2.33]
123524957: carbohydrate sulfotransferase 15-like isoform X1 [K08106; EC 2.8.2.33]
123528855: carbohydrate sulfotransferase 15-like [K08106; EC 2.8.2.33]
123529416: carbohydrate sulfotransferase 15-like [K08106; EC 2.8.2.33]
123537421: carbohydrate sulfotransferase 15-like [K08106; EC 2.8.2.33]
123540782: uncharacterized protein LOC123540782 isoform X1 [K08106; EC 2.8.2.33]
123541018: uncharacterized protein LOC123541018 [K08106; EC 2.8.2.33]
123541034: carbohydrate sulfotransferase 15-like [K08106; EC 2.8.2.33]
123541384: carbohydrate sulfotransferase 15-like [K08106; EC 2.8.2.33]
123542375: carbohydrate sulfotransferase 15-like isoform X1 [K08106; EC 2.8.2.33]
123542505: carbohydrate sulfotransferase 15-like [K08106; EC 2.8.2.33]
123548273: carbohydrate sulfotransferase 15-like [K08106; EC 2.8.2.33]
123549849: carbohydrate sulfotransferase 15-like isoform X2 [K08106; EC 2.8.2.33]
123549944: carbohydrate sulfotransferase 15-like [K08106; EC 2.8.2.33]
123555499: carbohydrate sulfotransferase 15-like [K08106; EC 2.8.2.33]
123555930: carbohydrate sulfotransferase 15-like isoform X1 [K08106; EC 2.8.2.33]
123556091: carbohydrate sulfotransferase 15-like [K08106; EC 2.8.2.33]
123557160: carbohydrate sulfotransferase 15-like [K08106; EC 2.8.2.33]
123557835: carbohydrate sulfotransferase 15-like [K08106; EC 2.8.2.33]
123565757: carbohydrate sulfotransferase 15-like [K08106; EC 2.8.2.33]
123566046: carbohydrate sulfotransferase 15-like [K08106; EC 2.8.2.33]

The pathway described above: Glycosaminoglycan biosynthesis - chondroitin sulfate / dermatan sulfate - Mercenaria mercenaria (northern quahog)
KEGG pathway mmer00532
Class: Metabolism > Glycan biosynthesis and metabolism

[Modules complete in this genome]
Glycosaminoglycan biosynthesis, chondroitin sulfate backbone (M00058)
